One subsystem of Path2Models BMID000000141934, a genome-scale metabolic model of Candida tropicalis (strain ATCC MYA-3404 / T1): 22 reactions and 20 genes.
The model assigns no subsystems; reactions are grouped by the KEGG pathway of their KEGG reaction, so a group may be only a fragment of its pathway. Arrows are two-way because the pipeline did not curate directions.

- H(+) + CoA + (3S)-3-hydroxy-3-methylglutaryl-CoA(5-) ⇌ acetoacetyl-CoA(4-) + H2O + acetyl-CoA(4-) in the intracellular. acetyl-CoA:acetoacetyl-CoA C-acetyltransferase (thioester-hydrolysing, carboxymethyl-forming) (EC 2.3.3.10, 4.1.3.5), encoded by ERG13 [CTRG_05936]. KEGG R01978.
- CoA + acetoacetyl-CoA(4-) ⇌ 2 acetyl-CoA(4-) in the intracellular. Acetyl-CoA:acetyl-CoA C-acetyltransferase (EC 2.3.1.16, 2.3.1.9), encoded by ERG10 [CTRG_01584]. KEGG R00238.
- CoA + 2-methylacetoacetyl-CoA(4-) ⇌ acetyl-CoA(4-) + propionyl-CoA(4-) in the intracellular. acetyl-CoA:propanoyl-CoA 2-C-acetyltransferase (EC 2.3.1.16, 2.3.1.9), encoded by POT1 [CTRG_01068]. KEGG R00927.
- CoA + NAD(+) + (S)-methylmalonate semialdehyde ⇌ NADH(2-) + CO(2) + propionyl-CoA(4-) in the intracellular. (S)-Methylmalonate semialdehyde:NAD+ oxidoreductase (CoA-propanoylating) (EC 1.2.1.27), encoded by ALD6 [CTRG_03950]. KEGG R00935.
- 2 H(+) + (S)-3-methyl-2-oxovalerate + Thiamine diphosphate ⇌ CO(2) + 2-Methyl-1-hydroxybutyl-TPP in the intracellular. R07603 (EC 1.2.4.4), encoded by LPD1 [CTRG_03071]. KEGG R07603.
- H(+) + [Dihydrolipoyllysine-residue (2-methylpropanoyl)transferase] S-(2-methylbutanoyl)dihydrolipoyllysine + Thiamine diphosphate ⇌ 2-Methyl-1-hydroxybutyl-TPP + Enzyme N6-(lipoyl)lysine in the intracellular. R07604 (EC 1.2.4.4), encoded by LPD1 [CTRG_03071]. KEGG R07604.
- H(+) + NADH(2-) + Enzyme N6-(lipoyl)lysine ⇌ dihydrolipoylprotein + NAD(+) in the intracellular. enzyme N6-(dihydrolipoyl)lysine:NAD+ oxidoreductase (EC 1.8.1.4), encoded by LPD1 [CTRG_03071] or KGD2 [CTRG_03072] or KGD1 [CTRG_04027] or PDA1 [CTRG_03732] or PDC11 [CTRG_03826] or LAT1 [CTRG_05084] or PDB1 [CTRG_05738]. KEGG R07618.
- dihydrolipoylprotein + 2-methylbutanoyl-CoA ⇌ CoA + [Dihydrolipoyllysine-residue (2-methylpropanoyl)transferase] S-(2-methylbutanoyl)dihydrolipoyllysine in the intracellular. (S)-2-methylbutanoyl-CoA:enzyme N6-(dihydrolipoyl)lysine S-(2-methylbutanoyl)transferase (EC 2.3.1.168), encoded by LPD1 [CTRG_03071]. KEGG R03174.
- H2O + NAD(+) + (S)-methylmalonate semialdehyde ⇌ 2 H(+) + NADH(2-) + methylmalonate(2-) in the intracellular. (S)-Methylmalonate semialdehyde:NAD+ oxidoreductase (EC 1.2.1.3), encoded by CTRG_01342. KEGG R03869.
- 3-hydroxy-2-isobutyrate + NAD(+) ⇌ H(+) + NADH(2-) + (S)-methylmalonate semialdehyde in the intracellular. 3-Hydroxy-2-methylpropanoate:NAD+ oxidoreductase (EC 1.1.1.31, 1.1.1.35), encoded by HPD1 [CTRG_05388]. KEGG R05066.
- 2-oxoglutarate + (S)-3-aminoisobutyric acid zwitterion ⇌ L-glutamate + (S)-methylmalonate semialdehyde in the intracellular. L-3-amino-isobutanoate:2-oxoglutarate aminotransferase (EC 2.6.1.22), encoded by UGA11 [CTRG_01206] or UGA1 [CTRG_01571]. KEGG R04188.
- 3-methyl-2-oxobutanoate + L-glutamate ⇌ L-valine zwitterion + 2-oxoglutarate in the intracellular. L-Valine:2-oxoglutarate aminotransferase (EC 2.6.1.42, 2.6.1.6), encoded by BAT21 [CTRG_01575] or BAT22 [CTRG_06204]. KEGG R01214.
- 2-oxoglutarate + L-isoleucine zwitterion ⇌ (S)-3-methyl-2-oxovalerate + L-glutamate in the intracellular. L-Isoleucine:2-oxoglutarate aminotransferase (EC 2.6.1.42, 2.6.1.67), encoded by BAT21 [CTRG_01575] or BAT22 [CTRG_06204]. KEGG R02199.
- H2O + L-isoleucine zwitterion + dioxygen ⇌ NH4(+) + hydrogen peroxide + (S)-3-methyl-2-oxovalerate in the intracellular. L-Isoleucine:oxygen oxidoreductase (deaminating) (EC 1.4.3.2), encoded by BAT21 [CTRG_01575] or BAT22 [CTRG_06204]. KEGG R02197.
- H(+) + NADH(2-) + NH4(+) + 4-methyl-2-oxopentanoate ⇌ L-leucine zwitterion + H2O + NAD(+) in the intracellular. L-leucine:NAD+ oxidoreductase (deaminating) (EC 1.4.1.9), encoded by BAT21 [CTRG_01575] or BAT22 [CTRG_06204]. KEGG R01088.
- 4-methyl-2-oxopentanoate + L-glutamate ⇌ L-leucine zwitterion + 2-oxoglutarate in the intracellular. L-Leucine:2-oxoglutarate aminotransferase (EC 2.6.1.42, 2.6.1.6, 2.6.1.67), encoded by BAT21 [CTRG_01575] or BAT22 [CTRG_06204]. KEGG R01090.
- H(+) + NADH(2-) + NH4(+) + 3-methyl-2-oxobutanoate ⇌ L-valine zwitterion + H2O + NAD(+) in the intracellular. L-Valine:NAD+ oxidoreductase(deaminating) (EC 1.4.1.23, 1.4.1.9), encoded by BAT21 [CTRG_01575] or BAT22 [CTRG_06204]. KEGG R01434.
- acetoacetate + succinyl-CoA(5-) ⇌ acetoacetyl-CoA(4-) + succinate(2-) in the intracellular. succinyl-CoA:acetoacetate CoA-transferase (EC 2.8.3.5), encoded by CTRG_01733. KEGG R00410.
- H2O + (S)-3-hydroxyisobutyryl-CoA ⇌ H(+) + CoA + 3-hydroxy-2-isobutyrate in the intracellular. (S)-3-Hydroxyisobutyryl-CoA hydrolase (EC 3.1.2.4), encoded by EHD3 [CTRG_04796]. KEGG R05064.
- AH2 + methacrylyl-CoA ⇌ isobutyryl-CoA + an oxidized electron acceptor in the intracellular. 2-methylpropanoyl-CoA:(acceptor) 2,3-oxidoreductase (EC 1.3.8.1, 1.3.8.7, 1.3.99.-, 1.3.99.12), encoded by CTRG_05958. KEGG R02661.
- AH2 + 2-methylbut-2-enoyl-CoA ⇌ 2-methylbutanoyl-CoA + an oxidized electron acceptor in the intracellular. (S)-2-methylbutanoyl-CoA:acceptor 2,3-oxidoreductase (EC 1.3.8.1, 1.3.8.7, 1.3.99.12, 1.3.99.2, 1.3.99.3), encoded by CTRG_05958. KEGG R03172.
- H(+) + isovaleryl-CoA + FAD ⇌ H(+) + FADH2 + 3-methylbut-2-enoyl-CoA in the intracellular. 3-methylbutanoyl-CoA:(acceptor) 2,3-oxidoreductase (EC 1.3.8.4, 1.3.8.7, 1.3.99.10, 1.3.99.3), encoded by CTRG_05958. KEGG R04095.

Genes: LPD1, KGD2, KGD1, PDA1, PDC11, LAT1, PDB1, ERG10, ERG13, CTRG_01733, BAT21, BAT22, POT1, CTRG_01342, ALD6, UGA11, UGA1, HPD1, EHD3, CTRG_05958

Subsystem: Valine, leucine and isoleucine degradation